EMBL GEMs Yuhushiella deserti CGMCC 4 5579: Valine, leucine and isoleucine degradation
Organism: Yuhushiella deserti CGMCC 4 5579
5 reactions and 2 genes.
The model file names no subsystems; reactions are grouped by the subsystem or pathway that their identifiers have in BiGG, VMH, KEGG or MetaCyc, so a group may be only a fragment of its pathway.

1. 3-hydroxyacyl-CoA dehydratase (3-hydroxyisobutyryl-CoA) (mitochondria), EC 4.2.1.17
   H2O + 2-Methylprop-2-enoyl-CoA → (S)-3-Hydroxyisobutyryl-CoA  (cytosol)

2. 2 Methylprop 2 enoyl CoA  2 Methylbut 2 enoyl CoA, EC 4.2.1.17
   H2O + Trans-2-Methylbut-2-enoyl-CoA ⇌ (S)-3-Hydroxy-2-methylbutyryl-CoA  (cytosol)
   Genes: WP_092528924.1

3. 3 hydroxyacyl CoA dehydrogenase  2 Methylacetoacetyl CoA, EC 1.1.1.35
   NAD+ + (S)-3-Hydroxy-2-methylbutyryl-CoA ⇌ H+ + NADH + 2-Methyl-3-acetoacetyl-CoA  (cytosol)

4. 2-Methylacetyl-CoA thiolase, EC 2.3.1.9
   CoA + 2-Methyl-3-acetoacetyl-CoA → Acetyl-CoA + Propanoyl-CoA  (cytosol)
   Genes: WP_092529184.1

5. 2-oxoisovalerate dehydrogenase (acylating; 3-methyl-2-oxopentanoate), EC 1.2.1.25
   (S)-3-Methyl-2-oxopentanoate + CoA + NAD+ → CO2 + NADH + 2-Methylbutanoyl-CoA  (cytosol)

Genes: WP_092528924.1, WP_092529184.1